Protein lipoylation via endogenous pathway in Nesterenkonia alkaliphila

Class: Protein modification. Proteins placed by automatic annotation (unreviewed entries).

Sub-pathway: protein N(6)-(lipoyl)lysine from octanoyl-[acyl-carrier-protein]
Step 1 of 2: lipoyl(octanoyl) transferase (EC 2.3.1.181). Genes: lipB (GNZ21_14355, A0A7K1UM08)
  octanoyl-[ACP] + L-lysyl-[protein] = N(6)-octanoyl-L-lysyl-[protein] + holo-[ACP] + H(+) [RHEA:17665]
Step 2 of 2: lipoyl synthase (EC 2.8.1.8). Genes: lipA (GNZ21_14360, A0A7K1UM06)
  [[Fe-S] cluster scaffold protein carrying a second [4Fe-4S](2+) cluster] + N(6)-octanoyl-L-lysyl-[protein] + 2 oxidized [2Fe-2S]-[ferredoxin] + 2 S-adenosyl-L-methionine + 4 H(+) = [[Fe-S] cluster scaffold protein] + N(6)-[(R)-dihydrolipoyl]-L-lysyl-[protein] + 4 Fe(3+) + 2 hydrogen sulfide + 2 5'-deoxyadenosine + 2 L-methionine + 2 reduced [2Fe-2S]-[ferredoxin] [RHEA:16585]
